# Chromatin organisation > post-translational histone modification > histone deacetylation > HD1 histone deacetylase family > class-I histone deacetylase activities > HDA9-PWR deacetylation complex > component PWR

Organism: Sequoiadendron giganteum
Source: MapMan bin assignment (PLAZA 5.0)

Genes assigned to this bin (2):
- SEGI_14396
- SEGI_14984

Identifier: 12.3.2.1.1.1.2
Parent bin: Chromatin organisation > post-translational histone modification > histone deacetylation > HD1 histone deacetylase family > class-I histone deacetylase activities > HDA9-PWR deacetylation complex
